A KEGG organism pathway
Organism: Camponotus floridanus (Florida carpenter ant) (Eukaryotes > Animals > Insects > Hymenoptera)
Genes are placed on KEGG's reference pathway by orthology. The organism may not use every step.

Reaction sequence 1:
Step 1: C22970 => C22971. C22970 + H2O <=> C22971 + Hexadecanoic acid (R13398, EC 3.-.-.-). Catalysed by GPI inositol-deacylase: PGAP1 (105257195).
Step 2: C22971 => C22963. C22971 + H2O <=> C22963 + Ethanolamine phosphate (R13399, EC 3.1.-.-). Catalysed by ethanolamine phosphate phosphodiesterase: PGAP5 (105250654).
Step 3: C22963 => C22964. C22963 + H2O <=> C22964 + Unsaturated fatty acid (R13394, EC 3.1.1.-). Catalysed by post-GPI attachment to proteins factor 3: PGAP3 (105258601).
Step 4: C22964 => C22965. C22964 + Stearoyl-CoA <=> C22965 + CoA (R13396, EC 2.3.1.-). Catalysed by post-GPI attachment to proteins factor 2: 105249829, 105257294, 112639539.

Reaction sequence 2:
Step 1: 1-Phosphatidyl-D-myo-inositol => (GlcNAc)1 (Ino-P)1. UDP-N-acetyl-D-glucosamine + 1-Phosphatidyl-D-myo-inositol <=> UDP + G00143 (R05916, EC 2.4.1.198). Catalysed by phosphatidylinositol N-acetylglucosaminyltransferase subunit A: PIG-A (105253118); phosphatidylinositol N-acetylglucosaminyltransferase subunit C: PIG-C (105258984); phosphatidylinositol N-acetylglucosaminyltransferase subunit Q: PIG-Q (105250674); phosphatidylinositol N-acetylglucosaminyltransferase subunit P: PIG-P (112637036); dolichol phosphate-mannose biosynthesis regulatory protein: Dpm2 (105250337).
Step 2: (GlcNAc)1 (Ino-P)1 => (GlcN)1 (Ino-P)1. G00143 + H2O <=> G00144 + Acetate (R05917, EC 3.5.1.89). Catalysed by N-acetylglucosaminylphosphatidylinositol deacetylase: PIG-L (105250348).
Step 3: (GlcN)1 (Ino-P)1 => (GlcN)1 (Ino(acyl)-P)1. G00144 + Palmitoyl-CoA <=> G00145 + CoA (R05918, EC 2.3.-.-). Catalysed by glucosaminylphosphatidylinositol acyltransferase: 105250988.
Step 4: (GlcN)1 (Ino(acyl)-P)1 => (GlcN)1 (Ino(acyl)-P)1 (Man)1. Dolichyl phosphate D-mannose + G00145 <=> Dolichyl phosphate + G00146 (R05919, EC 2.4.1.-). Catalysed by GPI mannosyltransferase 1 subunit M: PIG-M (105254331); GPI mannosyltransferase 1 subunit X: PIG-X (105251471).
Step 5: (GlcN)1 (Ino(acyl)-P)1 (Man)1 <=> (GlcN)1 (Ino(acyl)-P)1 (Man)2. G00146 + Dolichyl phosphate D-mannose <=> G13128 + Dolichyl phosphate (R12350, EC 2.4.1.-). Catalysed by GPI mannosyltransferase 2: PIG-V (105249650).
Step 6: (GlcN)1 (Ino(acyl)-P)1 (Man)2 <=> (GlcN)1 (Ino(acyl)-P)1 (Man)2 (EtN)1 (P)1. G13128 + Phosphatidylethanolamine <=> G00148 + 1,2-Diacyl-sn-glycerol (R12351, EC 2.7.-.-). Catalysed by GPI ethanolamine phosphate transferase 1: 105253787.
Step 7: (GlcN)1 (Ino(acyl)-P)1 (Man)2 (EtN)1 (P)1 => (GlcN)1 (Ino(acyl)-P)1 (Man)3 (EtN)1 (P)1. Dolichyl phosphate D-mannose + G00148 <=> Dolichyl phosphate + G00149 (R05922, EC 2.4.1.-). Catalysed by GPI mannosyltransferase 3: PIG-B (105250468).
Step 8: (GlcN)1 (Ino(acyl)-P)1 (Man)3 (EtN)1 (P)1 => (GlcN)1 (Ino(acyl)-P)1 (Man)3 (EtN)2 (P)2. Phosphatidylethanolamine + G00149 <=> 1,2-Diacyl-sn-glycerol + G13044 (R08107, EC 2.7.-.-). Catalysed by GPI ethanolamine phosphate transferase 2/3 subunit F: PIG-F (105251739); GPI ethanolamine phosphate transferase 3 subunit O: PIG-O (105248797).
Step 9: (GlcN)1 (Ino(acyl)-P)1 (Man)3 (EtN)2 (P)2 => (GlcN)1 (Ino(acyl)-P)1 (Man)3 (EtN)3 (P)3. Phosphatidylethanolamine + G13044 <=> 1,2-Diacyl-sn-glycerol + G13152 (R12702, EC 2.7.-.-). Catalysed by GPI ethanolamine phosphate transferase 2/3 subunit F: PIG-F; ethanolamine phosphate transferase 2 subunit G: PIG-G (105252551).

Further reactions:
Dolichyl phosphate D-mannose + (GlcN)1 (Ino(acyl)-P)1 (Man)3 (EtN)1 (P)1 => (GlcN)1 (Ino(acyl)-P)1 (Man)4 (EtN)1 (P)1. Dolichyl phosphate D-mannose + G00149 <=> Dolichyl phosphate + G00140 (R07129, EC 2.4.1.-). Catalysed by GPI mannosyltransferase 4: PIG-Z (105249717).
(GlcN)1 (Ino(acyl)-P)1 (Man)4 (EtN)1 (P)1 + Phosphatidylethanolamine => (GlcN)1 (Ino(acyl)-P)1 (Man)4 (EtN)2 (P)2. Phosphatidylethanolamine + G00140 <=> 1,2-Diacyl-sn-glycerol + G00141 (R05923, EC 2.7.-.-). Catalysed by GPI ethanolamine phosphate transferase 2/3 subunit F: PIG-F; GPI ethanolamine phosphate transferase 3 subunit O: PIG-O.
(GlcN)1 (Ino(acyl)-P)1 (Man)4 (EtN)2 (P)2 + Phosphatidylethanolamine => (GlcN)1 (Ino(acyl)-P)1 (Man)4 (EtN)3 (P)3. Phosphatidylethanolamine + G00141 <=> 1,2-Diacyl-sn-glycerol + G00151 (R05924, EC 2.7.-.-). Catalysed by GPI ethanolamine phosphate transferase 2/3 subunit F: PIG-F; ethanolamine phosphate transferase 2 subunit G: PIG-G.
C22972 => Hexadecanoic acid + C22966. C22972 + H2O <=> C22966 + Hexadecanoic acid (R12687, EC 3.-.-.-). Catalysed by GPI inositol-deacylase: PGAP1.
C22966 => C22967. C22966 + H2O <=> C22967 + Unsaturated fatty acid (R13395, EC 3.1.1.-). Catalysed by post-GPI attachment to proteins factor 3: PGAP3.

Other genes on the map:
GAA1 (105258609): glycosylphosphatidylinositol anchor attachment 1 protein [K05289]
PIG-K (105248690): putative GPI-anchor transamidase [K05290]
PIG-S (105256707): GPI transamidase component PIG-S [K05291]
PIG-T (105254388): GPI transamidase component PIG-T [K05292]
PIG-U (105256459): phosphatidylinositol glycan anchor biosynthesis class U protein [K05293]

The pathway described above: Glycosylphosphatidylinositol (GPI)-anchor biosynthesis - Camponotus floridanus (Florida carpenter ant)
KEGG pathway cfo00563
Class: Metabolism > Glycan biosynthesis and metabolism

Modules complete in this genome:
GPI-anchor remodeling (M00983)
